A KEGG organism pathway
Organism: Corynebacterium hadale (Prokaryotes > Bacteria > Actinomycetota > Corynebacterium)
Projected from a reference pathway through KEGG orthologs, so not all of it need apply to this organism.

Genes
* CHAD_01480: tRNA-Met [K14230]
* CHAD_03155: tRNA-Met [K14230]
* CHAD_08900: tRNA-Met [K14230]
* dnaK (CHAD_10965): Chaperone protein DnaK [K04043]
* groL1 (CHAD_02080): 60 kDa chaperonin 1 [K04077; EC 5.6.1.7]
* groL2 (CHAD_10670): 60 kDa chaperonin 1 [K04077; EC 5.6.1.7]

Name of this pathway: Integrated stress response (ISR) signaling pathway - Corynebacterium hadale
KEGG pathway chad04156
Class: Cellular Processes > Cell growth and death
